Sulfate assimilation in Stylophora pistillata

Class: Sulfur metabolism. Proteins placed by automatic annotation (unreviewed entries).

Other members. Genes: AWC38_SpisGene18195 (A0A2B4RLV4)
